L-valine degradation in Roseibium hamelinense

Class: Amino-acid degradation. Proteins placed by automatic annotation (unreviewed entries).

Member: 3-hydroxyisobutyrate dehydrogenase (EC 1.1.1.31). Genes: JM93_00144 (A0A562TGA2)
  3-hydroxy-2-methylpropanoate + NAD(+) = 2-methyl-3-oxopropanoate + NADH + H(+) [RHEA:17681]
